One subsystem of Cryptococcus neoformans var. grubii H99 (sysyboom/iCNG99), a genome-scale metabolic model of Cryptococcus neoformans: 4 reactions.

reaction | equation | compartment | EC | gene rule | PMID
F_16beta | UDP-glucose => UDP + 1,6-beta-D-Glucan | cytoplasm | - | - | -
F00006_ex | Inulin + 9 H2O => 9 D-Glucose + D-Fructose | extracellular | - | - | -
FalXM_c | UDP-glucuronate + 2 UDP-D-xylose + 6 UDP-alpha-D-galactose + 4 GDP-mannose => 9 UDP + 4 GDP + GalXM | cytoplasm | - | - | -
FXM_c | UDP-glucuronate + 2 UDP-D-xylose + 3 GDP-mannose => 3 UDP + GXM + 3 GDP | cytoplasm | - | - | -

Subsystem: Glycan biosynthesis and metabolism